A KEGG organism pathway
Organism: Arachis hypogaea (peanut) (Eukaryotes > Plants > Eudicots > Pea family)
Projected from a reference pathway through KEGG orthologs, so not all of it need apply to this organism.

## Reactions
* Phosphatidylcholine <=> Arachidonate. Phosphatidylcholine + H2O <=> 1-Acyl-sn-glycero-3-phosphocholine + Arachidonate (R01317, EC 3.1.1.4). Catalysed by secretory phospholipase A2: 112751350, 112802015; TAG lipase / steryl ester hydrolase / phospholipase A2 / LPA acyltransferase: 112695970, 112727567, 112744681, 112755940.
* Prostaglandin H2 <=> Prostaglandin E2 (R02265, EC 5.3.99.3). Catalysed by microsomal prostaglandin-E synthase 2: 112705656, 112751011, 112764560, 112802314.
* Prostaglandin E2 => Prostaglandin F2alpha. Prostaglandin F2alpha + NADP+ <=> Prostaglandin E2 + NADPH + H+ (R02581, EC 1.1.1.184, 1.1.1.189). Catalysed by carbonyl reductase 1: 112703021, 112708036, 112733602, 112771091, 112771254, 112791563.
* Leukotriene A4 => Leukotriene B4. Leukotriene A4 + H2O <=> Leukotriene B4 (R03057, EC 3.3.2.6). Catalysed by leukotriene-A4 hydrolase: 112712358, 112775226.
* Leukotriene C4 => Leukotriene D4. Leukotriene C4 + H2O <=> Leukotriene D4 + L-Glutamate (R09875, EC 3.4.19.14). Catalysed by gamma-glutamyltranspeptidase / glutathione hydrolase / leukotriene-C4 hydrolase: 112715263, 112751306, 112784625, 112802049.

This pathway is Arachidonic acid metabolism - Arachis hypogaea (peanut).
KEGG pathway ahf00590
Class: Metabolism > Lipid metabolism
